Organism: Trifolium pratense
Source: MapMan bin assignment (PLAZA 5.0)

Genes assigned to this bin (1):
- TPR.G6092

MapMan bin: Cell cycle organisation > cell cycle control > regulation > MuvB/DREAM regulatory complexes > component ALY
Identifier: 13.1.2.1.1
Parent bin: Cell cycle organisation > cell cycle control > regulation > MuvB/DREAM regulatory complexes
